A KEGG organism pathway
Organism: Pseudomonas abietaniphila (Prokaryotes > Bacteria > other Gammaproteobacteria > Pseudomonas)
The steps and any description are KEGG's general ones. This genome's genes are matched to them by orthology.
Only part of this genome's gene assignments is listed here.

## Reactions
- sn-Glycerol 3-phosphate => 1-Acyl-sn-glycerol 3-phosphate. sn-Glycerol 3-phosphate + Acyl-CoA <=> 1-Acyl-sn-glycerol 3-phosphate + CoA (R00851, EC 2.3.1.15). Catalysed by glycerol-3-phosphate O-acyltransferase: plsB (ABDX87_19590).
- Glycerol => sn-Glycerol 3-phosphate. ATP + Glycerol <=> ADP + sn-Glycerol 3-phosphate (R00847, EC 2.7.1.30). Catalysed by glycerol kinase: glpK (ABDX87_07545).

The pathway described above: Glycerolipid metabolism - Pseudomonas abietaniphila
KEGG pathway pabn00561
Class: Metabolism > Lipid metabolism
